Organism: Vigna angularis

Inferred computationally, by protein orthology, from the curated rice pathway; names of forms and residue numbers follow that pathway's proteins.

Steps:

Step 1. Aromatic-L-amino-acid decarboxylase
Inputs: L-Trp
Outputs: CO2 + tryptamine
Location: cytosol
Catalysed by: Tryptophan decarboxylase, aromatic-L-amino-acid decarboxylase activity (EC 4.1.1.28)
Where:
  L-Trp = L-tryptophan zwitterion
  Tryptophan decarboxylase = any of LOC108341600, LR48_Vigan967s005100
Leads on, in another pathway, to: Strictosidine synthase; tryptamine+H2O+O2->ammonia+indole acetaldehyde+H2O2; tryptamine+O2+NADPH->N-hydroxyl-tryptamine+H2O+NADP+

Participating genes (2): LOC108341600, LR48_Vigan967s005100

Name of the pathway: Hydroxycinnamic acid serotonin amides biosynthesis
Plant Reactome R-VAN-1119344; GO: obsolete serotonin biosynthetic process from L-tryptophan (GO:0006587)

Part of: Secondary metabolism